# Surf6
Organism: Mus musculus (translated from human by orthology)
Evidence: text mining, prediction, high-throughput screens or automatic expansion of pathway diagrams; not curated as such by hand
Identifier: P70279
Protein name: Surfeit locus protein 6

Text-mined or predicted regulation:
Transcription factors without a cited paper, each regulates transcription of Surf6: Cebpa, Ctcf, Ets1, Foxp1, Mitf, Tfap2c [PAZAR, DoRothEA confidence D]; E2f4 [ARACNe-GTEx, PAZAR, DoRothEA confidence D]; Elk4, Srf [ENCODE-proximal]